Organism: Chlamydomonas reinhardtii
Source: MapMan bin assignment (PLAZA 5.0)

Subgroup 1 (1):
CHLRE_01g045903v5

Subgroup 2 (5):
CHLRE_12g557750v5, CHLRE_02g079050v5, CHLRE_09g386912v5, CHLRE_03g205050v5, CHLRE_06g299050v5

MapMan bin: Lipid metabolism > glycerolipid biosynthesis > triacylglycerol > acyl-CoA:diacylglycerol acyltransferase activities
Identifier: 5.2.3.1
Parent bin: Lipid metabolism > glycerolipid biosynthesis > triacylglycerol
Child terms with annotated genes: Lipid metabolism > glycerolipid biosynthesis > triacylglycerol > acyl-CoA:diacylglycerol acyltransferase activities > acyl-CoA:diacylglycerol acyltransferase (DGAT1) (1); Lipid metabolism > glycerolipid biosynthesis > triacylglycerol > acyl-CoA:diacylglycerol acyltransferase activities > acyl-CoA:diacylglycerol acyltransferase (DGAT2) (5)
